# Vesicle trafficking > post-Golgi trafficking > vesicle tethering > RAB-GTPase activities > E-class RAB GTPase

Organism: Miscanthus sinensis
Source: MapMan bin assignment (PLAZA 5.0)

Genes assigned to this bin (8):
- Misin01G027600
- Misin02G012400
- Misin03G057400
- Misin03G072100
- Misin04G065200
- Misin04G094700
- Misin16G165500
- Misin17G161800

Identifier: 22.3.4.1.5
Parent bin: Vesicle trafficking > post-Golgi trafficking > vesicle tethering > RAB-GTPase activities
